A KEGG organism pathway
Organism: Aeromonas schubertii (Prokaryotes > Bacteria > other Gammaproteobacteria > Aeromonas)
Genes are placed on KEGG's reference pathway by orthology. The organism may not use every step.

Reactions:
* D-Glucose 1-phosphate => dTDP-glucose. dTTP + D-Glucose 1-phosphate <=> Diphosphate + dTDP-glucose (R02328, EC 2.7.7.24). Catalysed by glucose-1-phosphate thymidylyltransferase: rmlA (WL1483_2270).
* dTDP-glucose => dTDP-4-oxo-6-deoxy-D-glucose. dTDP-glucose <=> dTDP-4-oxo-6-deoxy-D-glucose + H2O (R06513, EC 4.2.1.46). Catalysed by dTDP-glucose 4,6-dehydratase: rfbB (WL1483_3491).

Compounds on the reference map, across all species:
D-Glucose 1-phosphate; dTDP-glucose; dTDP-4-amino-4,6-dideoxy-D-glucose; Acarbose; dTDP-4-oxo-6-deoxy-D-glucose; Validamycin A; 2-epi-5-epi-Valiolone; 2-epi-5-epi-Valiolone 7-phosphate; 5-epi-Valiolone 7-phosphate; 5-epi-Valiolone; 2-Keto-5-epi-valiolone; Valienone; Valienone 7-phosphate; Salbostatin; Cetoniacytone A; Validoxylamine A; alpha-D-Sedoheptulopyranose 7-phosphate; Acarbose 7IV-phosphate; 5-epi-Valiolol 7-phosphate; 1-epi-Valienol 7-phosphate; 1,7-Diphospho-1-epi-valienol; NDP-1-epi-valienol 7-phosphate; dTDP-acarviose-7-phosphate; 1-epi-Valienol 1-phosphate; NDP-1-epi-valienol; Salbostatin 6'-phosphate; Validamine 7-phosphate; Validone 7-phosphate; Validoxylamine A 7'-phosphate; 2-Amino-5-epi-valiolone; 2-Aminovalienone; Cetoniacytone B; Validamycin B; Valienol 1-phosphate; GDP-valienol; Valienol 7-phosphate

This pathway is Acarbose and validamycin biosynthesis - Aeromonas schubertii.
KEGG pathway asr00525
Class: Metabolism > Biosynthesis of other secondary metabolites

Related pathways:
* Pentose phosphate pathway; Amino sugar and nucleotide sugar metabolism
